Citric Acid Cycle in Flavobacterium terrigena DSM 17934
Subsystem of EMBL GEMs Flavobacterium terrigena DSM 17934, a genome-scale metabolic model of Flavobacterium terrigena DSM 17934. It holds 12 reactions and 13 genes.
The model file names no subsystems; reactions are grouped by the subsystem or pathway that their identifiers have in BiGG, VMH, KEGG or MetaCyc, so a group may be only a fragment of its pathway.

- Coenzyme A + S Succinyldihydrolipoamide => Succinyl-CoA + Dihydrolipoamide in the cytosol. Oxoglutarate dehydrogenase (dihydrolipoamide S-succinyltransferase) (EC 2.3.1.61), encoded by WP_091309001.1 or WP_091316062.1.
- ATP + Coenzyme A + Succinate <=> ADP + Phosphate + Succinyl-CoA in the cytosol. Succinyl-CoA synthetase (ADP-forming) (EC 6.2.1.5), encoded by WP_091306520.1 and WP_091313484.1.
- 2-Demethylmenaquinol 8 + Fumarate => 2-Demethylmenaquinone 8 + Succinate in the cytosol. Fumarate reductase (EC 1.3.99.1), no gene assigned.
- Fumarate + H2O <=> L-Malate in the cytosol. Fumarase (EC 4.2.1.2), encoded by WP_091311389.1.
- L-Malate + Nicotinamide adenine dinucleotide <=> H+ + Nicotinamide adenine dinucleotide - reduced + Oxaloacetate in the cytosol. Malate dehydrogenase (EC 1.1.1.37), encoded by WP_091307080.1.
- Acetyl-CoA + H2O + Oxaloacetate => Citrate + Coenzyme A + H+ in the cytosol. Citrate synthase (EC 2.3.3.3), encoded by WP_091314246.1.
- Citrate <=> Isocitrate in the cytosol. Aconitase (EC 4.2.1.3), encoded by WP_091309097.1 or WP_091310869.1.
- Cis-Aconitate + H2O <=> Isocitrate in the cytosol. Aconitase (half-reaction B, Isocitrate hydro-lyase) (EC 4.2.1.3), encoded by WP_091310869.1.
- Isocitrate + Nicotinamide adenine dinucleotide phosphate <=> 2-Oxoglutarate + CO2 + Nicotinamide adenine dinucleotide phosphate - reduced in the cytosol. Isocitrate dehydrogenase (NADP) (EC 1.1.1.42), encoded by WP_091308121.1.
- 2-Oxoglutarate + Coenzyme A + Nicotinamide adenine dinucleotide => CO2 + Nicotinamide adenine dinucleotide - reduced + Succinyl-CoA in the cytosol. 2-Oxogluterate dehydrogenase (EC 2.3.1.61), encoded by WP_091311914.1 and WP_091316060.1 and WP_091316062.1.
- 2-Oxoglutarate + H+ => CO2 + Succinic semialdehyde in the cytosol. 2 oxoglutarate decarboxylase (EC 4.1.1.71), encoded by WP_091308926.1.
- Citrate <=> Cis-Aconitate + H2O in the cytosol. Aconitase (half-reaction A, Citrate hydro-lyase) (EC 4.2.1.3), encoded by WP_091310869.1.